# Carbon fixation in photosynthetic organisms - Desulfotalea psychrophila
KEGG pathway dps00710
Organism: Desulfotalea psychrophila (Prokaryotes > Bacteria > Thermodesulfobacteriota > Desulfotalea)
The steps and any description are KEGG's general ones. This genome's genes are matched to them by orthology.
Class: Metabolism > Energy metabolism

Reductive pentose phosphate cycle (Calvin cycle) (module M00165, partly present):
Step 1: CO2 + D-Ribulose 1,5-bisphosphate => 3-Phospho-D-glycerate. Reaction R00024. No gene is listed for this step.
Step 2: 3-Phospho-D-glycerate => 3-Phospho-D-glyceroyl phosphate. ATP + 3-Phospho-D-glycerate <=> ADP + 3-Phospho-D-glyceroyl phosphate (R01512, EC 2.7.2.3). Catalysed by phosphoglycerate kinase: DP0101.
Step 3: 3-Phospho-D-glyceroyl phosphate => D-Glyceraldehyde 3-phosphate. D-Glyceraldehyde 3-phosphate + Orthophosphate + NAD+ <=> 3-Phospho-D-glyceroyl phosphate + NADH + H+ (R01061, EC 1.2.1.12). Catalysed by glyceraldehyde 3-phosphate dehydrogenase (phosphorylating): DP0103, DP0822.
Step 4: D-Glyceraldehyde 3-phosphate <=> Glycerone phosphate (R01015, EC 5.3.1.1). Catalysed by triosephosphate isomerase (TIM): DP0100, DP0790.
Step 5: D-Glyceraldehyde 3-phosphate + Glycerone phosphate => D-Fructose 1,6-bisphosphate. D-Fructose 1,6-bisphosphate <=> Glycerone phosphate + D-Glyceraldehyde 3-phosphate (R01068, EC 4.1.2.13). Catalysed by fructose-bisphosphate aldolase, class II: DP2717.
Step 6: D-Fructose 1,6-bisphosphate => D-Fructose 6-phosphate. D-Fructose 1,6-bisphosphate + H2O <=> D-Fructose 6-phosphate + Orthophosphate (R00762, EC 3.1.3.11). Catalysed by fructose-1,6-bisphosphatase III: DP1666.
Step 7: D-Fructose 6-phosphate + D-Glyceraldehyde 3-phosphate => D-Erythrose 4-phosphate + D-Xylulose 5-phosphate. Reaction R01067. No gene is listed for this step.
Step 8: D-Erythrose 4-phosphate + Glycerone phosphate => Sedoheptulose 1,7-bisphosphate. Sedoheptulose 1,7-bisphosphate <=> Glycerone phosphate + D-Erythrose 4-phosphate (R01829, EC 4.1.2.13). Catalysed by fructose-bisphosphate aldolase, class II: DP2717.
Step 9: From the product of step 7: D-Erythrose 4-phosphate + D-Fructose 6-phosphate => Sedoheptulose 7-phosphate + D-Glyceraldehyde 3-phosphate. Sedoheptulose 7-phosphate + D-Glyceraldehyde 3-phosphate <=> D-Erythrose 4-phosphate + D-Fructose 6-phosphate (R08575, EC 2.2.1.2). Catalysed by transaldolase: DP0428.
Step 10: From the product of step 8: Sedoheptulose 1,7-bisphosphate => Sedoheptulose 7-phosphate. Reaction R01845. No gene is listed for this step.
Step 11: Sedoheptulose 7-phosphate + D-Glyceraldehyde 3-phosphate => D-Ribose 5-phosphate + D-Xylulose 5-phosphate. Reaction R01641. No gene is listed for this step.
Step 12: D-Ribose 5-phosphate <=> D-Ribulose 5-phosphate (R01056, EC 5.3.1.6). Catalysed by ribose 5-phosphate isomerase B: DP2787.
Step 13: From the product of step 11: D-Xylulose 5-phosphate => D-Ribulose 5-phosphate. D-Ribulose 5-phosphate <=> D-Xylulose 5-phosphate (R01529, EC 5.1.3.1). Catalysed by ribulose-phosphate 3-epimerase: DP0795.
Step 14: D-Ribulose 5-phosphate => D-Ribulose 1,5-bisphosphate. Reaction R01523. No gene is listed for this step.

Further reactions:
* Oxaloacetate => (S)-Malate. (S)-Malate + NAD+ <=> Oxaloacetate + NADH + H+ (R00342, EC 1.1.1.37). Catalysed by malate dehydrogenase: DP0661.
* Pyruvate => Phosphoenolpyruvate. ATP + Pyruvate + Orthophosphate <=> AMP + Phosphoenolpyruvate + Diphosphate (R00206, EC 2.7.9.1). Catalysed by pyruvate, orthophosphate dikinase: DP0823, DP1368.
